Photosynthesis > photophosphorylation > photosystem I > LHC-I complex
Eucalyptus grandis, MapMan bin assignment (PLAZA 5.0)

Identifier: 1.1.4.1
Parent bin: Photosynthesis > photophosphorylation > photosystem I
Child terms with annotated genes: Photosynthesis > photophosphorylation > photosystem I > LHC-I complex > component LHCa1 (1); Photosynthesis > photophosphorylation > photosystem I > LHC-I complex > component LHCa2 (1); Photosynthesis > photophosphorylation > photosystem I > LHC-I complex > component LHCa3 (1); Photosynthesis > photophosphorylation > photosystem I > LHC-I complex > component LHCa4 (1); Photosynthesis > photophosphorylation > photosystem I > LHC-I complex > component LHCa5 (1); Photosynthesis > photophosphorylation > photosystem I > LHC-I complex > component LHCa6 (1)

Photosynthesis > photophosphorylation > photosystem I > LHC-I complex > component LHCa1 (1):
- LOC104421798 (chlorophyll a-b binding protein 6, chloroplastic)

Photosynthesis > photophosphorylation > photosystem I > LHC-I complex > component LHCa2 (1):
LOC104433673

Photosynthesis > photophosphorylation > photosystem I > LHC-I complex > component LHCa3 (1):
- LOC104425181 (chlorophyll a-b binding protein 8, chloroplastic)

Photosynthesis > photophosphorylation > photosystem I > LHC-I complex > component LHCa4 (1):
- LOC104419910 (chlorophyll a-b binding protein 4, chloroplastic)

Photosynthesis > photophosphorylation > photosystem I > LHC-I complex > component LHCa5 (1):
- LOC104447896 (photosystem I chlorophyll a/b-binding protein 5, chloroplastic)

Photosynthesis > photophosphorylation > photosystem I > LHC-I complex > component LHCa6 (1):
LOC104438020
